A KEGG organism pathway
Organism: Propionimicrobium sp. PCR01-08-3 (Prokaryotes > Bacteria > Actinomycetota > Propionimicrobium)
Projected from a reference pathway through KEGG orthologs, so not all of it need apply to this organism.

Reaction sequence 1
1. Acetyl-CoA <=> Acetyl phosphate. Acetyl-CoA + Orthophosphate <=> CoA + Acetyl phosphate (R00230, EC 2.3.1.8). Catalysed by phosphate acetyltransferase: pta (QQ658_11490), pta (QQ658_14310); putative phosphotransacetylase: pduL (QQ658_06775).
2. Acetyl phosphate <=> Acetate. ATP + Acetate <=> ADP + Acetyl phosphate (R00315, EC 2.7.2.1). Catalysed by acetate kinase: QQ658_14285.

Reaction sequence 2 (genes listed for only part of it)
1. Acetyl-CoA => Pyruvate. 2 Reduced ferredoxin + Acetyl-CoA + CO2 + 2 H+ <=> 2 Oxidized ferredoxin + Pyruvate + CoA (R01196, EC 1.2.7.1, 1.2.7.11). Catalysed by 2-oxoglutarate/2-oxoacid ferredoxin oxidoreductase subunit alpha: QQ658_01915; 2-oxoglutarate/2-oxoacid ferredoxin oxidoreductase subunit beta: QQ658_01910; pyruvate-ferredoxin/flavodoxin oxidoreductase: nifJ (QQ658_02750), QQ658_06705, nifJ (QQ658_12805). Alternatively: Pyruvate + CoA + Oxidized flavodoxin <=> Acetyl-CoA + CO2 + Reduced flavodoxin (R10866, EC 1.2.8.1). Catalysed by pyruvate-ferredoxin/flavodoxin oxidoreductase: nifJ, QQ658_06705.
2. Pyruvate => Phosphoenolpyruvate. ATP + Pyruvate + Orthophosphate <=> AMP + Phosphoenolpyruvate + Diphosphate (R00206, EC 2.7.9.1). Catalysed by pyruvate, orthophosphate dikinase: ppdK (QQ658_00225).
3. Phosphoenolpyruvate => Oxaloacetate. Reaction R00345. No gene is listed for this step.
4. Oxaloacetate => (S)-Malate. (S)-Malate + NAD+ <=> Oxaloacetate + NADH + H+ (R00342, EC 1.1.1.37). Catalysed by malate dehydrogenase: QQ658_02645.
5. (S)-Malate <=> Fumarate. (S)-Malate <=> Fumarate + H2O (R01082, EC 4.2.1.2). Catalysed by fumarate hydratase, class II: fumC (QQ658_09770).
6. Fumarate <=> Succinate. Quinone + Succinate <=> Hydroquinone + Fumarate (R02164, EC 1.3.5.1). Catalysed by succinate dehydrogenase flavoprotein subunit: QQ658_08255; succinate dehydrogenase iron-sulfur subunit: QQ658_08250; succinate dehydrogenase cytochrome b subunit: QQ658_08260.
7. Succinate => Succinyl-CoA. ATP + Succinate + CoA <=> ADP + Orthophosphate + Succinyl-CoA (R00405, EC 6.2.1.5). Catalysed by succinyl-CoA synthetase alpha subunit: sucD (QQ658_02610).
8. Succinyl-CoA => 2-Oxoglutarate. 2 Reduced ferredoxin + Succinyl-CoA + CO2 + 2 H+ <=> 2 Oxidized ferredoxin + 2-Oxoglutarate + CoA (R01197, EC 1.2.7.11, 1.2.7.3). Catalysed by 2-oxoglutarate/2-oxoacid ferredoxin oxidoreductase subunit alpha: QQ658_01915; 2-oxoglutarate/2-oxoacid ferredoxin oxidoreductase subunit beta: QQ658_01910.
9. 2-Oxoglutarate => Isocitrate. Isocitrate + NADP+ <=> 2-Oxoglutarate + CO2 + NADPH + H+ (R00267, EC 1.1.1.42). Catalysed by isocitrate dehydrogenase: QQ658_02660.
10. Isocitrate => cis-Aconitate. Isocitrate <=> cis-Aconitate + H2O (R01900, EC 4.2.1.3). Catalysed by aconitate hydratase: acnA (QQ658_07550).
11. cis-Aconitate => Citrate. Citrate <=> cis-Aconitate + H2O (R01325, EC 4.2.1.3). Catalysed by aconitate hydratase: acnA.
12. Citrate => (3S)-Citryl-CoA. Reaction R01322. No gene is listed for this step.
13. (3S)-Citryl-CoA => Oxaloacetate + Acetyl-CoA. Reaction R00354. No gene is listed for this step.

Further reactions
* (S)-Methylmalonyl-CoA => (R)-Methylmalonyl-CoA. (R)-Methylmalonyl-CoA <=> (S)-Methylmalonyl-CoA (R02765, EC 5.1.99.1). Catalysed by methylmalonyl-CoA/ethylmalonyl-CoA epimerase: mce (QQ658_05660).
* (R)-Methylmalonyl-CoA <=> Succinyl-CoA (R00833, EC 5.4.99.2). Catalysed by methylmalonyl-CoA mutase: scpA (QQ658_09855), mutA (QQ658_09860).
* Acetoacetyl-CoA => Acetyl-CoA. 2 Acetyl-CoA <=> CoA + Acetoacetyl-CoA (R00238, EC 2.3.1.9). Catalysed by acetyl-CoA C-acetyltransferase: QQ658_11930.
* 10-Formyltetrahydrofolate => 5,10-Methenyltetrahydrofolate. 5,10-Methenyltetrahydrofolate + H2O <=> 10-Formyltetrahydrofolate + H+ (R01655, EC 3.5.4.9). Catalysed by methylenetetrahydrofolate dehydrogenase (NADP+) / methenyltetrahydrofolate cyclohydrolase: QQ658_02630.
* 5,10-Methenyltetrahydrofolate => 5,10-Methylenetetrahydrofolate. 5,10-Methylenetetrahydrofolate + NADP+ <=> 5,10-Methenyltetrahydrofolate + NADPH (R01220, EC 1.5.1.5). Catalysed by methylenetetrahydrofolate dehydrogenase (NADP+) / methenyltetrahydrofolate cyclohydrolase: QQ658_02630.
* 5,10-Methylenetetrahydrofolate => 5-Methyltetrahydrofolate. 5-Methyltetrahydrofolate + NAD+ <=> 5,10-Methylenetetrahydrofolate + NADH + H+ (R07168, EC 1.5.1.54). Catalysed by methylenetetrahydrofolate reductase (NADH): QQ658_09015.
* Acetate => Acetyl-CoA. ATP + Acetate + CoA <=> AMP + Diphosphate + Acetyl-CoA (R00235, EC 6.2.1.1). Catalysed by acetyl-CoA synthetase: acs (QQ658_07955).

This pathway is Carbon fixation pathways in prokaryotes - Propionimicrobium sp. PCR01-08-3.
KEGG pathway prop00720
Class: Metabolism > Energy metabolism

Carbon fixation is an important pathway for autotrophs living in various environments. Plants and cyanobacteria fix CO2 as organic compounds using solar energy mainly by the reductive pentose phosphate cycle (also called Calvin cycle, Calvin-Benson cycle, or Calvin-Benson-Bassham cycle). There are, at least, five additional carbon fixation pathways known to exist in autotrophic bacteria and archaea, which differ in reducing compounds, energy source, and oxygen sensitivity of enzymes. (i) The reductive citric acid cycle (Arnon-Buchanan cycle) is found in microaerophiles and anaerobes, such as green sulfur bacteria. In one complete turn of this cycle, four molecules of CO2 are fixed by the enzymes that are sensitive to oxygen, resulting in the production of one molecule of oxaloacetate, which is itself an intermediate of the cycle. (ii) The reductive acetyl-CoA pathway (Wood-Ljungdahl pathway) is found in strictly anaerobic bacteria and archaea (Proteobacteria, Planctomycetes, Spirochaetes, and Euryarchaeota), some of which are methane-forming. A bifunctional enzyme, carbon monoxide dehydrogenase/acetyl-CoA synthase, catalyzes the reactions from CO2 to CO and from CO2 to a methyl group, and then to generate acetyl-CoA. (iii) The 3-hydroxypropionate bicycle is found in some green non-sulphur bacteria of the family Chloroflexaceae. In one complete turn of this bicycle, three molecules of bicarbonate are converted into one molecule of pyruvate. In addition, this bicycle provides the secondary benefit of useful intermediates for biosynthesis: acetyl-CoA, glyoxylate, and succinyl-CoA. (iv) The hydroxypropionate-hydroxybutyrate cycle is found in aerobic Crenarchaeota, Acidianus, Metallosphaera, and Sulfolobales. Some of the intermediates and the carboxylation reactions are the same as in the 3-hydroxypropionate bicycle. One complete turn of this cycle generates two molecules of acetyl-CoA, one of which is reutilized in the the cycle and the other is removed for cell material biosynthesis. (v) The dicarboxylate-hydroxybutyrate cycle was named after its intermediates: succinate (a kind of dicarboxylate) and hydroxybutyrate. This cycle has been found only in Ignicoccus hospitals, a strictly anaerobic hyperthermophilic archaea. Recent genome study suggests that this cycle may exist in Desulfurococcales (to which Ignicoccus belongs) and Thermoproteales (a taxon close to the origin of archaea). The first half of the cycle, from acetyl-CoA to succinate-CoA, corresponds to the reductive citric acid cycle and the latter half of the cycle, from succinate-CoA to two molecules of acetyl-CoA, corresponds to the hydroxypropionate-hydroxybutyrate cycle.

Modules complete in this genome
* Phosphate acetyltransferase-acetate kinase pathway, acetyl-CoA => acetate (M00579)
